L-valine biosynthesis in Actinomadura macrotermitis

Class: Amino-acid biosynthesis. Proteins placed by automatic annotation (unreviewed entries).

Sub-pathway: L-valine from pyruvate
Step 1 of 4: acetolactate synthase (EC 2.2.1.6). Genes: ilvH (ACRB68_11800, A0A7K0BPL2), ilvB1 (ACRB68_11810, A0A7K0BPL4)
  2 pyruvate + H(+) = (2S)-2-acetolactate + CO2 [RHEA:25249]
Step 2 of 4: ketol-acid reductoisomerase (NADP(+)) (EC 1.1.1.86); ketol-acid reductoisomerase [NAD(P)(+)] (EC 1.1.1.383). Genes: ilvC (ACRB68_11790, A0A7K0BPL9)
  (2R)-2,3-dihydroxy-3-methylbutanoate + NADP(+) = (2S)-2-acetolactate + NADPH + H(+) [RHEA:22068]
  (2R,3R)-2,3-dihydroxy-3-methylpentanoate + NADP(+) = (S)-2-ethyl-2-hydroxy-3-oxobutanoate + NADPH + H(+) [RHEA:13493]
Step 3 of 4: dihydroxy-acid dehydratase (EC 4.2.1.9). Genes: ilvD (ACRB68_44390, A0A7K0BYU0)
  (2R)-2,3-dihydroxy-3-methylbutanoate = 3-methyl-2-oxobutanoate + H2O [RHEA:24809]
  (2R,3R)-2,3-dihydroxy-3-methylpentanoate = (S)-3-methyl-2-oxopentanoate + H2O [RHEA:27694]
Step 4 of 4: branched-chain-amino-acid transaminase (EC 2.6.1.42). Genes: ilvE (ACRB68_11670, A0A7K0BPX4)
  L-isoleucine + 2-oxoglutarate = (S)-3-methyl-2-oxopentanoate + L-glutamate [RHEA:24801]
  L-valine + 2-oxoglutarate = 3-methyl-2-oxobutanoate + L-glutamate [RHEA:24813]
  L-leucine + 2-oxoglutarate = 4-methyl-2-oxopentanoate + L-glutamate [RHEA:18321]
